5-methoxycarbonylmethyl-2-thiouridine-tRNA biosynthesis in Brettanomyces nanus

Class: tRNA modification. Proteins placed by automatic annotation (unreviewed entries).

Member: tRNA carboxymethyluridine synthase (EC 2.3.1.311). Genes: ELP3 (FOA43_003381, A0A875S6R0)
  uridine(34) in tRNA + acetyl-CoA + S-adenosyl-L-methionine + H2O = 5-(carboxymethyl)uridine(34) in tRNA + 5'-deoxyadenosine + L-methionine + CoA + 2 H(+) [RHEA:61020]
Other members. Genes: FOA43_004061 (A0A875RX36), UBA4 (FOA43_002581, A0A875S0C6), NCS6 (FOA43_001123, A0A875S1U2), FOA43_001343 (A0A875S420), FOA43_002549 (A0A875S634), FOA43_004146 (A0A875SAD8), NCS2 (FOA43_004278, A0A875SDY0)
